Riboflavin metabolism - Rhodopseudomonas sp. BAL398
KEGG pathway rhol00740
Organism: Rhodopseudomonas sp. BAL398 (Prokaryotes > Bacteria > Alphaproteobacteria > Rhodopseudomonas)
The steps and any description are KEGG's general ones. This genome's genes are matched to them by orthology.
Only part of this genome's gene assignments is listed here.
Class: Metabolism > Metabolism of cofactors and vitamins

Reactions
  GTP => 2,5-Diamino-6-(5-phospho-D-ribosylamino)pyrimidin-4(3H)-one. GTP + 4 H2O <=> Formate + 2,5-Diamino-6-(5-phospho-D-ribosylamino)pyrimidin-4(3H)-one + 2 Orthophosphate (R00425, EC 3.5.4.25). Catalysed by 3,4-dihydroxy 2-butanone 4-phosphate synthase / GTP cyclohydrolase II: ribB (RBJ75_15790).
  2,5-Diamino-6-(5-phospho-D-ribosylamino)pyrimidin-4(3H)-one => 5-Amino-6-(5'-phosphoribosylamino)uracil. 2,5-Diamino-6-(5-phospho-D-ribosylamino)pyrimidin-4(3H)-one + H2O <=> 5-Amino-6-(5'-phosphoribosylamino)uracil + Ammonia (R03459, EC 3.5.4.26). Catalysed by diaminohydroxyphosphoribosylaminopyrimidine deaminase / 5-amino-6-(5-phosphoribosylamino)uracil reductase: ribD (RBJ75_06600).
  5-Amino-6-(5'-phosphoribosylamino)uracil => 5-Amino-6-(5'-phospho-D-ribitylamino)uracil. 5-Amino-6-(5'-phospho-D-ribitylamino)uracil + NADP+ <=> 5-Amino-6-(5'-phosphoribosylamino)uracil + NADPH + H+ (R03458, EC 1.1.1.193). Catalysed by diaminohydroxyphosphoribosylaminopyrimidine deaminase / 5-amino-6-(5-phosphoribosylamino)uracil reductase: ribD.
  D-Ribulose 5-phosphate => L-3,4-Dihydroxybutan-2-one 4-phosphate. D-Ribulose 5-phosphate <=> L-3,4-Dihydroxybutan-2-one 4-phosphate + Formate (R07281, EC 4.1.99.12). Catalysed by 3,4-dihydroxy 2-butanone 4-phosphate synthase / GTP cyclohydrolase II: ribB.
  Reduced FMN => Dimethylbenzimidazole. Reduced FMN + Oxygen <=> Dimethylbenzimidazole + D-Erythrose 4-phosphate + H2O (R09083, EC 1.13.11.79). Catalysed by 5,6-dimethylbenzimidazole synthase: bluB (RBJ75_20625).
